Organism: Deefgea piscis D17, genome GCF_013284055.1 (Betaproteobacteria); 12 of 16 orthologous groups of one pathway present.

- RsmA, 16S rRNA A1518 and A1519 N6-dimethyltransferase RsmA/KsgA/DIM1 (COG0030; EC 2.1.1.182): HQN60_RS10780 (WP_173533646.1, 261 aa)
- RsmB, 16S rRNA C967 or C1407 C5-methylase, RsmB/RsmF family (COG0144; EC 2.1.1.176): HQN60_RS01700 (WP_173532063.1, 439 aa), HQN60_RS10710 (WP_173533634.1, 428 aa)
- RsmC, 16S rRNA G1207 or 23S rRNA G1835 methylase RsmC/RlmG (COG2813; EC 2.1.1.172;EC 2.1.1.174): HQN60_RS13580 (WP_173534160.1, 360 aa)
- RsmD, 16S rRNA G966 N2-methylase RsmD (COG0742; EC 2.1.1.171): HQN60_RS07070 (WP_173532982.1, 184 aa)
- RsmE, 16S rRNA U1498 N3-methylase RsmE (COG1385; EC 2.1.1.193): HQN60_RS07175 (WP_173532999.1, 240 aa)
- RsmG, 16S rRNA G527 N7-methylase RsmG (COG0357; EC 2.1.1.170): HQN60_RS06345 (WP_173532851.1, 216 aa)
- RmsH, 16S rRNA C1402 N4-methylase RsmH (COG0275; EC 2.1.1.199): HQN60_RS07100 (WP_217390349.1, 313 aa)
- RsmI, 16S rRNA C1402 (ribose-2'-O) methylase RsmI (COG0313; EC 2.1.1.198): HQN60_RS02055 (WP_247646340.1, 264 aa), HQN60_RS03150 (WP_173534575.1, 235 aa)
- RimM, 16S rRNA maturation factor RimM (COG0806): HQN60_RS03785 (WP_308419424.1, 180 aa)
- RsuA, 16S rRNA U516 or 23S rRNA U2605 pseudouridylate synthase RsuA (COG1187; EC 5.4.99.19): HQN60_RS03595 (WP_173532392.1, 264 aa), HQN60_RS04615 (WP_254456676.1, 245 aa), HQN60_RS05235 (WP_173532669.1, 237 aa), HQN60_RS07840 (WP_173533124.1, 207 aa), HQN60_RS11015 (WP_173533691.1, 243 aa), HQN60_RS15400 (WP_173534495.1, 418 aa)
- YbeY, 16S rRNA maturation RNase YbeY (COG0319): HQN60_RS08390 (WP_173533222.1, 157 aa)
- RlmE, 16S rRNA U1369 methylase RlmE/FtsJ (COG0293): HQN60_RS11355 (WP_173534696.1, 207 aa)
Not found in this genome: IMP4 (COG2136), Nop10 (COG2260), Tsr3 (COG2042), GAR1 (COG3277)

Pathway or system: 16S rRNA modification.
